Organism: Zea mays CML103
Source: MaizeGDB_E2P2_CML103 E2P2 pathway table (computationally predicted pathway/genome database)

Steps:
1. ATP + L-methionine + H2O => S-adenosyl-L-methionine + phosphate + diphosphate (EC 2.5.1.6)
   enzyme: methionine adenosyltransferase, encoded by Zm00021ab131970, Zm00021ab263150, Zm00021ab346430, Zm00021ab361260, Zm00021ab425580
2. S-adenosyl-L-methionine => 3 H+ + L-nicotianamine + 3 S-methyl-5'-thioadenosine (EC 2.5.1.43)
   enzyme: nicotianamine synthase, encoded by Zm00021ab014640, Zm00021ab014650, Zm00021ab053370, Zm00021ab221290, Zm00021ab337000, Zm00021ab402400, Zm00021ab402420, Zm00021ab402500, Zm00021ab402530, Zm00021ab402560
3. L-nicotianamine + 2-oxoglutarate <=> L-glutamate + 3''-deamino-3''-oxonicotianamine (EC 2.6.1.80)
   enzyme: nicotianamine aminotransferase, encoded by Zm00021ab041990, Zm00021ab114190, Zm00021ab167630, Zm00021ab181530, Zm00021ab204490, Zm00021ab206270, Zm00021ab244180, Zm00021ab391370
4. 3''-deamino-3''-oxonicotianamine + NAD(P)H + H+ => 2'-deoxymugineate + NAD(P)+ (EC 1.1.1.285)
   enzyme: 3''-deamino-3''-oxonicotianamine reductase, encoded by Zm00021ab010310, Zm00021ab025940, Zm00021ab081850, Zm00021ab081860, Zm00021ab101540, Zm00021ab428170, Zm00021ab431530, Zm00021ab431540

Genes (31): Zm00021ab131970, Zm00021ab263150, Zm00021ab346430, Zm00021ab361260, Zm00021ab425580, Zm00021ab014640, Zm00021ab014650, Zm00021ab053370, Zm00021ab221290, Zm00021ab337000, Zm00021ab402400, Zm00021ab402420, Zm00021ab402500, Zm00021ab402530, Zm00021ab402560, Zm00021ab041990, Zm00021ab114190, Zm00021ab167630, Zm00021ab181530, Zm00021ab204490, Zm00021ab206270, Zm00021ab244180, Zm00021ab391370, Zm00021ab010310, Zm00021ab025940, Zm00021ab081850, Zm00021ab081860, Zm00021ab101540, Zm00021ab428170, Zm00021ab431530, Zm00021ab431540

Pathway name: 2'-deoxymugineic acid phytosiderophore biosynthesis

Identifier: PWY-5912
Synonyms: DMA biosynthesis; Fe acquisition; iron acquisition; strategy II Fe-acquisition
Pathway class: Siderophore and Metallophore Biosynthesis
Linked pathways: 2'-deoxymugineate -> iron reduction and absorption -> Fe(III)-phytosiderophore transport -> hydroxylated mugineic acid phytosiderophore biosynthesis
Expected taxonomic range: Poaceae
Expected taxonomic range: Poaceae
References: PMID 16926158, 18034312, 15781441, 17951455, 11346963

Summary (from the reference record of this pathway):
Higher plants display different mechanisms of iron absorption the dicots and non-grass monocots extrude both protons and reducing substances from the roots and increase ferric reductases activity in the root plasma membrane in response to Fe deficiency referred to as Strategy I or iron reduction and absorption. The graminaceous monocots or Strategy II plants solubilize Fe by secreting phytosiderophores or mugineate's as seen in Fe(III)-phytosiderophore transport. The uptake is said to be facilitated by a putative transporter for the phytosiderophore-ferric Fe(III)-PS complex without a reduction process. The secreted mugineate's solubilize Fe3+ in the rhizosphere and is reabsorbed as Fe(III)-MA complex into the root plasma membrane [PMID 15781441]. Among the grasses rice is the least efficient in Fe uptake and is prone to Fe deficiency. A mutant isolated with a defective nicotianamine transferase 1 NAAT enzyme exhibited higher Fe accumulation, it is shown that the interruption of MA biosynthesis increases the plant's potential to trigger latent Fe-accumulation systems in rice [PMID 17951455]. NAS and NAATactivities have to increase for a corresponding increase in the secretion of MA's in Fe-deficient plants. Metabolic engineering of these enzymes in Fe-deficient crops is a desired goal in agricultural biotechnology. Hordeum vulgare is resistant to Fe deficiency and most of the genes and corresponding enzymes of mugineate biosynthetic pathway have been isolated and characterized [PMID 11346963]. All these enzymes are expressed in roots of Fe-deficient plants.
